AGORA2 Bacillus halotolerans RRC 101: Fluorobenzoate degradation
Organism: Bacillus halotolerans RRC 101
3 reactions and 1 gene.

1. 3-fluorocyclohexadiene-cis,cis-1,2-diol-1-carboxylate:NAD+oxidoreductase (decarboxylating)
   3-Fluorocyclohexadiene-cis,cis-1,2-diol-1-carboxylate + NAD+ => 3-Fluorocatechol + CO2 + NADH  (cytosol)
   Genes: WP_024122707.1

2. 4-fluorocyclohexadiene-cis,cis-1,2-diol-1-carboxylate:NAD+oxidoreductase (decarboxylating)
   4-Fluorocyclohexadiene-cis,cis-1,2-diol-1-carboxylate + NAD+ <=> 4-Fluorocatechol + CO2 + NADH  (cytosol)
   Genes: WP_024122707.1

3. 5-Fluorocyclohexadiene-cis,cis-1,2-diol-1-carboxylate:NAD+oxidoreductase (decarboxylating)
   5-Fluorocyclohexadiene-cis,cis-1,2-diol-1-carboxylate + NAD+ <=> 4-Fluorocatechol + CO2 + NADH  (cytosol)
   Genes: WP_024122707.1